Coenzyme A biosynthesis in Chitinivibrio alkaliphilus ACht1

Class: Cofactor biosynthesis. Proteins placed by automatic annotation (unreviewed entries).

Sub-pathway: CoA from (R)-pantothenate
Step 1 of 5: pantothenate kinase (EC 2.7.1.33). Genes: coaX (CALK_1206, U7D5G5)
  (R)-pantothenate + ATP = (R)-4'-phosphopantothenate + ADP + H(+) [RHEA:16373]
Step 3 of 5: phosphopantothenoylcysteine decarboxylase (EC 4.1.1.36); phosphopantothenate--cysteine ligase (CTP) (EC 6.3.2.5). Genes: coaBC (CALK_1885, U7D6R9)
  N-[(R)-4-phosphopantothenoyl]-L-cysteine + H(+) = (R)-4'-phosphopantetheine + CO2 [RHEA:16793]
  (R)-4'-phosphopantothenate + L-cysteine + CTP = N-[(R)-4-phosphopantothenoyl]-L-cysteine + CMP + diphosphate + H(+) [RHEA:19397]
Step 4 of 5: pantetheine-phosphate adenylyltransferase (EC 2.7.7.3). Genes: coaD (CALK_1471, U7D6P3)
  (R)-4'-phosphopantetheine + ATP + H(+) = 3'-dephospho-CoA + diphosphate [RHEA:19801]
Step 5 of 5: dephospho-CoA kinase (EC 2.7.1.24). Genes: coaE (CALK_2162, U7D797)
  3'-dephospho-CoA + ATP = ADP + CoA + H(+) [RHEA:18245]
